MapMan bin: External stimuli response > light > UV-A/blue light > PLP-mediated photoperception
Species: Fragaria vesca
Database: MapMan bin assignment (PLAZA 5.0)
Identifier: 26.1.2.4
Parent bin: External stimuli response > light > UV-A/blue light
Child terms with annotated genes: External stimuli response > light > UV-A/blue light > PLP-mediated photoperception > photoreceptor (PLP) (1)

External stimuli response > light > UV-A/blue light > PLP-mediated photoperception > photoreceptor (PLP) (1):
- FvH4_4g31970
